L-homocysteine biosynthesis in Blastococcus xanthinilyticus

Class: Amino-acid biosynthesis. Proteins placed by automatic annotation (unreviewed entries).

Sub-pathway: L-homocysteine from S-adenosyl-L-homocysteine
Step 1 of 1: adenosylhomocysteinase (EC 3.13.2.1). Genes: ahcY (BD833_102373, A0A5S5D3Z8)
  S-adenosyl-L-homocysteine + H2O = L-homocysteine + adenosine [RHEA:21708]
